L-valine biosynthesis in Piscinibacter aquaticus

Class: Amino-acid biosynthesis. Proteins placed by automatic annotation (unreviewed entries).

Sub-pathway: L-valine from pyruvate
Step 1 of 4: acetolactate synthase (EC 2.2.1.6). Genes: ilvN (FSC37_07805, A0A5C6U2J5)
  2 pyruvate + H(+) = (2S)-2-acetolactate + CO2 [RHEA:25249]
Step 4 of 4: branched-chain-amino-acid transaminase (EC 2.6.1.42). Genes: ilvE (FSC37_21075, A0A5C6U5X5)
  L-valine + 2-oxoglutarate = 3-methyl-2-oxobutanoate + L-glutamate [RHEA:24813]
  L-leucine + 2-oxoglutarate = 4-methyl-2-oxopentanoate + L-glutamate [RHEA:18321]
  L-isoleucine + 2-oxoglutarate = (S)-3-methyl-2-oxopentanoate + L-glutamate [RHEA:24801]
